Prostaglandin biosynthesis in Eudyptes sclateri

Class: Lipid metabolism. Proteins placed by automatic annotation (unreviewed entries).

Member. Genes: PTGS1 (FQV14_0013895, A0A8J4JEI8)
  (9Z,12Z)-octadecadienoate + AH2 + O2 = (13S)-hydroxy-(9Z,11E)-octadecadienoate + A + H2O [RHEA:75451]
  (9Z,12Z)-octadecadienoate + AH2 + O2 = (13R)-hydroxy-(9Z,11E)-octadecadienoate + A + H2O [RHEA:75455]
  (9Z,12Z)-octadecadienoate + AH2 + O2 = (9S)-hydroxy-(10E,12Z)-octadecadienoate + A + H2O [RHEA:75459]
  (9Z,12Z)-octadecadienoate + AH2 + O2 = (9R)-hydroxy-(10E,12Z)-octadecadienoate + A + H2O [RHEA:75447]
